Nitrotoluene degradation - Thermococcus siculi
KEGG pathway tsl00633
Organism: Thermococcus siculi (Prokaryotes > Archaea > Methanobacteriota > Thermococcus)
Projected from a reference pathway through KEGG orthologs, so not all of it need apply to this organism.
Class: Metabolism > Xenobiotics biodegradation and metabolism

## Reactions
* 2,4-Diamino-6-nitrotoluene <=> 2,4-Diamino-6-hydroxylaminotoluene (R08034, EC 1.2.7.1, 1.2.7.4). Catalysed by pyruvate ferredoxin oxidoreductase alpha subunit: porA (A3L11_01555); pyruvate ferredoxin oxidoreductase beta subunit: A3L11_01560; pyruvate ferredoxin oxidoreductase delta subunit: porD (A3L11_01550); 2-oxoisovalerate/pyruvate ferredoxin oxidoreductase gamma subunit: A3L11_01530; anaerobic carbon-monoxide dehydrogenase iron sulfur subunit: A3L11_01590, A3L11_05140; anaerobic carbon-monoxide dehydrogenase catalytic subunit: A3L11_01585.

## Compounds on the reference map, across all species
4-Cresol; (S)-Methylmalonate semialdehyde; 2,4-Dinitrotoluene; 2,4-Diaminotoluene; Trinitrotoluene; 4-Hydroxylamino-2,6-dinitrotoluene; 2-Hydroxylamino-4,6-dinitrotoluene; 4-Amino-2,6-dinitrotoluene; 2-Amino-4,6-dinitrotoluene; 2,4-Diamino-6-nitrotoluene; 2,6-Diamino-4-nitrotoluene; 2-Amino-4-nitrotoluene; 2,4-Diamino-6-hydroxylaminotoluene; 2,4,6-Triaminotoluene; 2,4,6-Trihydroxytoluene; 2,4-Dihydroxylamino-6-nitrotoluene; 4-Amino-2-hydroxylamino-6-nitrotoluene; 4,4',6,6'-Tetranitro-2,2'-azoxytoluene; 2,4',6,6'-Tetranitro-2',4-azoxytoluene; 2,2',6,6'-Tetranitro-4,4'-azoxytoluene; 2-Amino-5-hydroxyl-4-hydroxylamino-6-nitrotoluene; 4-Acetamido-2-amino-6-nitrotoluene; 4-Methyl-5-nitrocatechol; 2-Hydroxy-5-methylquinone; 2,4,5-Trihydroxytoluene; cis,cis-2,4-Dihydroxy-5-methyl-6-oxo-2,4-hexadienoate; 4-Amino-2-nitrotoluene

## Related pathways
* Valine, leucine and isoleucine degradation
